Lipids in Piscibacillus halophilus DSM 21633
Subsystem of EMBL GEMs Piscibacillus halophilus DSM 21633, a genome-scale metabolic model of Piscibacillus halophilus DSM 21633. It holds 6 reactions and 7 genes.
The model file names no subsystems; reactions are grouped by the subsystem or pathway that their identifiers have in BiGG, VMH, KEGG or MetaCyc, so a group may be only a fragment of its pathway.

1. Acetyl CoA C acyltransferase  decanoyl CoA (ACACT5r_1), EC 2.3.1.16
   Acetyl-CoA + Decanoyl CoA <-> 3-Oxododecanoyl-CoA + CoA  (cytosol)
   Genes: WP_091773247.1

2. Acetyl CoA C acyltransferase  dodecanoyl CoA (ACACT6r_1)
   Acetyl-CoA + Dodecanoyl CoA n C120CoA <-> 3-Oxotetradecanoyl-CoA + CoA  (cytosol)
   Genes: WP_091773247.1

3. Acyl CoA dehydrogenase  2 methylbutnoyl CoA (ACOAD20), EC 1.3.99.2
   O2 + 2 2-Methylbutanoyl-CoA -> 2 H2O + 2 Trans-2-Methylbut-2-enoyl-CoA  (cytosol)
   Genes: WP_091773248.1 or WP_091773658.1 or WP_091774167.1

4. Acyl CoA dehydrogenase  decanoyl CoA (ACOAD4_1), EC 1.1.1, 1.3.99.3
   NAD+ + Decanoyl CoA <-> Trans-Dec-2-enoyl-CoA + H+ + NADH  (cytosol)
   Genes: WP_091774756.1 or WP_091775064.1

5. Acyl CoA dehydrogenase  dodecanoyl CoA (ACOAD5_1)
   NAD+ + Dodecanoyl CoA n C120CoA <-> H+ + NADH + Trans Dodec 2 enoyl CoA  (cytosol)
   Genes: WP_091774756.1 or WP_091775064.1

6. 3 hydroxyacyl CoA dehydrogenase (HACOADr)
   NAD+ + 3-Hydroxy-2-methylpropanoate -> H+ + NADH + S Methylmalonate semialdehyde  (cytosol)
   Genes: WP_091773246.1